L-homocysteine biosynthesis in Halostagnicola larsenii XH-48

Class: Amino-acid biosynthesis. Proteins placed by automatic annotation (unreviewed entries).

Sub-pathway: L-homocysteine from S-adenosyl-L-homocysteine
Step 1 of 1: adenosylhomocysteinase (EC 3.13.2.1). Genes: ahcY (HALLA_18990, W0JU44)
  S-adenosyl-L-homocysteine + H2O = L-homocysteine + adenosine [RHEA:21708]
